Organism: Brassica rapa
Source: MapMan bin assignment (PLAZA 5.0)

Genes assigned to this bin (3):
- BraSC138t45556Z
- BraSC143t45634Z
- BraSC59t46574Z

MapMan bin: Photosynthesis > photophosphorylation > cytochrome b6/f complex > component PetD/IV
Identifier: 1.1.2.4
Parent bin: Photosynthesis > photophosphorylation > cytochrome b6/f complex
